Pathway: D-Amino acid metabolism - Devosia polycyclovorans
KEGG pathway dpv00470
Organism: Devosia polycyclovorans (Prokaryotes > Bacteria > Alphaproteobacteria > Devosia)
The steps and any description are KEGG's general ones. This genome's genes are matched to them by orthology.
Class: Metabolism > Metabolism of other amino acids

## Reactions
* L-Arginine <=> D-Arginine (R00567, EC 5.1.1.10). Catalysed by amino-acid racemase: ACE4RL_02955.
* L-Alanine <=> D-Alanine (R00401, EC 5.1.1.1). Catalysed by alanine racemase: alr (ACE4RL_14255).
* D-Alanine => D-Alanyl-D-alanine. ATP + 2 D-Alanine <=> ADP + Orthophosphate + D-Alanyl-D-alanine (R01150, EC 6.3.2.4). Catalysed by D-alanine-D-alanine ligase: ACE4RL_09140.
* L-Aspartate <=> D-Aspartate (R00491, EC 5.1.1.13). Catalysed by aspartate racemase: ACE4RL_05280.
* L-Glutamine <=> D-Glutamine (R00579, EC 5.1.1.10). Catalysed by amino-acid racemase: ACE4RL_02955.
* D-Glutamine => D-Glutamate. D-Glutamine + H2O <=> D-Glutamate + Ammonia (R01579, EC 3.5.1.2). Catalysed by phosphoribosylformylglycinamidine synthase subunit PurQ / glutaminase: purQ (ACE4RL_10055).
* D-Glutamate => UDP-N-acetylmuramoyl-L-alanyl-D-glutamate. ATP + UDP-N-acetylmuramoyl-L-alanine + D-Glutamate <=> ADP + Orthophosphate + UDP-N-acetylmuramoyl-L-alanyl-D-glutamate (R02783, EC 6.3.2.9). Catalysed by UDP-N-acetylmuramoylalanine--D-glutamate ligase: murD (ACE4RL_07895).
* N-Acetyl-D-glutamate <=> N-Acetyl-L-glutamate (R13097, EC 5.1.1.25). Catalysed by L-Ala-D/L-Glu epimerase / N-acetyl-D-glutamate racemase: dgcA (ACE4RL_14715).
* L-Serine <=> D-Serine (R00589, EC 5.1.1.10). Catalysed by amino-acid racemase: ACE4RL_02955.
* L-Ornithine <=> D-Ornithine (R00672, EC 5.1.1.10). Catalysed by amino-acid racemase: ACE4RL_02955.
* L-Cysteine <=> D-Cysteine (R00903, EC 5.1.1.10). Catalysed by amino-acid racemase: ACE4RL_02955.
* LL-2,6-Diaminoheptanedioate <=> meso-2,6-Diaminoheptanedioate (R02735, EC 5.1.1.7). Catalysed by diaminopimelate epimerase: dapF (ACE4RL_04055).
* meso-2,6-Diaminoheptanedioate => L-Lysine. meso-2,6-Diaminoheptanedioate <=> L-Lysine + CO2 (R00451, EC 4.1.1.20). Catalysed by diaminopimelate decarboxylase: lysA (ACE4RL_03740).
* L-Lysine <=> D-Lysine (R00460, EC 5.1.1.10). Catalysed by amino-acid racemase: ACE4RL_02955.
